Organism: Solanum lycopersicum
Source: MapMan bin assignment (PLAZA 5.0)

Bifunctional kinase and ribonuclease (2):
- LOC101262583 (serine/threonine-protein kinase/endoribonuclease IRE1a)
- LOC101263702 (serine/threonine-protein kinase/endoribonuclease IRE1b-like)

Transcription factor (1):
LOC101245758

Regulatory mediator (5):
- LOC101254641 (uncharacterized LOC101254641)
- LOC101254945 (uncharacterized LOC101254945)
- LOC101255245 (uncharacterized LOC101255245)
- LOC101267040 (uncharacterized LOC101267040)
- LOC104646034 (uncharacterized LOC104646034)

MapMan bin: Multi-process regulation > UPR (Unfolded Protein Response) signalling > IRE1-bZIP60 pathway
Identifier: 27.11.1
Parent bin: Multi-process regulation > UPR (Unfolded Protein Response) signalling
Child terms with annotated genes: Multi-process regulation > UPR (Unfolded Protein Response) signalling > IRE1-bZIP60 pathway > bifunctional protein kinase and ribonuclease (IRE1) (2); Multi-process regulation > UPR (Unfolded Protein Response) signalling > IRE1-bZIP60 pathway > transcription factor (bZIP60) (1); Multi-process regulation > UPR (Unfolded Protein Response) signalling > IRE1-bZIP60 pathway > regulatory mediator (SVB) (5)
